Pathway: Citrate cycle (TCA cycle) - Wallemia mellicola
KEGG pathway wse00020
Organism: Wallemia mellicola (Eukaryotes > Fungi > Basidiomycetes > Wallemiomycetes)
Derived from the reference map by orthology, which does not show that the pathway is active here.
Class: Metabolism > Carbohydrate metabolism

The citrate cycle (TCA cycle, Krebs cycle) is an important aerobic pathway for the final steps of the oxidation of carbohydrates and fatty acids. The cycle starts with acetyl-CoA, the activated form of acetate, derived from glycolysis and pyruvate oxidation for carbohydrates and from beta oxidation of fatty acids. The two-carbon acetyl group in acetyl-CoA is transferred to the four-carbon compound of oxaloacetate to form the six-carbon compound of citrate. In a series of reactions two carbons in citrate are oxidized to CO2 and the reaction pathway supplies NADH for use in the oxidative phosphorylation and other metabolic processes. The pathway also supplies important precursor metabolites including 2-oxoglutarate. At the end of the cycle the remaining four-carbon part is transformed back to oxaloacetate. According to the genome sequence data, many organisms seem to lack genes for the full cycle, but contain genes for specific segments.

Citrate cycle (TCA cycle, Krebs cycle) (module M00009, complete in this genome):
(1) Acetyl-CoA + Oxaloacetate <=> Citrate. Citrate + CoA <=> Acetyl-CoA + H2O + Oxaloacetate (R00351, EC 2.3.3.1). Catalysed by citrate synthase: WALSEDRAFT_34164.
(2) Citrate <=> Isocitrate. Citrate <=> cis-Aconitate + H2O (R01325, EC 4.2.1.3). Catalysed by aconitate hydratase: WALSEDRAFT_32974. Then: Isocitrate <=> cis-Aconitate + H2O (R01900, EC 4.2.1.3). Catalysed by aconitate hydratase: WALSEDRAFT_32974. Alternatively: Citrate <=> Isocitrate (R01324, EC 4.2.1.3). Catalysed by aconitate hydratase: WALSEDRAFT_32974.
(3) Isocitrate => 2-Oxoglutarate. Isocitrate + NADP+ <=> Oxalosuccinate + NADPH + H+ (R01899, EC 1.1.1.42). Catalysed by isocitrate dehydrogenase: WALSEDRAFT_28755. Then: Oxalosuccinate <=> 2-Oxoglutarate + CO2 (R00268, EC 1.1.1.42). Catalysed by isocitrate dehydrogenase: WALSEDRAFT_28755. Alternatively: Isocitrate + NADP+ <=> 2-Oxoglutarate + CO2 + NADPH + H+ (R00267, EC 1.1.1.42). Catalysed by isocitrate dehydrogenase: WALSEDRAFT_28755. Alternatively: Isocitrate + NAD+ <=> 2-Oxoglutarate + CO2 + NADH + H+ (R00709, EC 1.1.1.41). Catalysed by isocitrate dehydrogenase (NAD+): WALSEDRAFT_60342, WALSEDRAFT_44950.
(4) 2-Oxoglutarate + Enzyme N6-(lipoyl)lysine => [Dihydrolipoyllysine-residue succinyltransferase] S-succinyldihydrolipoyllysine. 2-Oxoglutarate + Thiamin diphosphate <=> 3-Carboxy-1-hydroxypropyl-ThPP + CO2 (R00621, EC 1.2.4.2). Catalysed by 2-oxoglutarate dehydrogenase E1 component: WALSEDRAFT_14640, WALSEDRAFT_22107. Then: 3-Carboxy-1-hydroxypropyl-ThPP + Enzyme N6-(lipoyl)lysine <=> [Dihydrolipoyllysine-residue succinyltransferase] S-succinyldihydrolipoyllysine + Thiamin diphosphate (R03316, EC 1.2.4.2). Catalysed by 2-oxoglutarate dehydrogenase E1 component: WALSEDRAFT_14640, WALSEDRAFT_22107. Alternatively: 2-Oxoglutarate + Enzyme N6-(lipoyl)lysine <=> [Dihydrolipoyllysine-residue succinyltransferase] S-succinyldihydrolipoyllysine + CO2 (R01700, EC 1.2.4.2). Catalysed by 2-oxoglutarate dehydrogenase E1 component: WALSEDRAFT_14640, WALSEDRAFT_22107.
(5) [Dihydrolipoyllysine-residue succinyltransferase] S-succinyldihydrolipoyllysine <=> Succinyl-CoA + Enzyme N6-(dihydrolipoyl)lysine. Succinyl-CoA + Enzyme N6-(dihydrolipoyl)lysine <=> CoA + [Dihydrolipoyllysine-residue succinyltransferase] S-succinyldihydrolipoyllysine (R02570, EC 2.3.1.61). Catalysed by 2-oxoglutarate dehydrogenase E2 component (dihydrolipoamide succinyltransferase): WALSEDRAFT_61157.
(6) Enzyme N6-(dihydrolipoyl)lysine <=> Enzyme N6-(lipoyl)lysine. Enzyme N6-(dihydrolipoyl)lysine + NAD+ <=> Enzyme N6-(lipoyl)lysine + NADH + H+ (R07618, EC 1.8.1.4). Catalysed by dihydrolipoyl dehydrogenase: WALSEDRAFT_52848.
(7) Succinyl-CoA <=> Succinate. GTP + Succinate + CoA <=> GDP + Orthophosphate + Succinyl-CoA (R00432, EC 6.2.1.4). Catalysed by succinyl-CoA synthetase alpha subunit: WALSEDRAFT_59125; succinyl-CoA synthetase beta subunit: WALSEDRAFT_27417. Alternatively: ITP + Succinate + CoA <=> IDP + Orthophosphate + Succinyl-CoA (R00727, EC 6.2.1.4). Catalysed by succinyl-CoA synthetase alpha subunit: WALSEDRAFT_59125; succinyl-CoA synthetase beta subunit: WALSEDRAFT_27417.
(8) Succinate <=> Fumarate. Quinone + Succinate <=> Hydroquinone + Fumarate (R02164, EC 1.3.5.1). Catalysed by succinate dehydrogenase (ubiquinone) flavoprotein subunit: WALSEDRAFT_31108; succinate dehydrogenase (ubiquinone) iron-sulfur subunit: WALSEDRAFT_20618; succinate dehydrogenase (ubiquinone) cytochrome b560 subunit: WALSEDRAFT_18482; succinate dehydrogenase (ubiquinone) membrane anchor subunit: WALSEDRAFT_70583.
(9) Fumarate <=> (S)-Malate. (S)-Malate <=> Fumarate + H2O (R01082, EC 4.2.1.2). Catalysed by fumarate hydratase, class II: WALSEDRAFT_32568.
(10) (S)-Malate <=> Oxaloacetate. (S)-Malate + NAD+ <=> Oxaloacetate + NADH + H+ (R00342, EC 1.1.1.37). Catalysed by malate dehydrogenase: WALSEDRAFT_31908, WALSEDRAFT_61605.

Pyruvate oxidation, pyruvate => acetyl-CoA (module M00307, complete in this genome):
(1) Pyruvate + Thiamin diphosphate => 2-(alpha-Hydroxyethyl)thiamine diphosphate. Pyruvate + Thiamin diphosphate <=> 2-(alpha-Hydroxyethyl)thiamine diphosphate + CO2 (R00014, EC 1.2.4.1). Catalysed by pyruvate dehydrogenase E1 component subunit alpha: WALSEDRAFT_34037; pyruvate dehydrogenase E1 component subunit beta: WALSEDRAFT_55539.
(2) 2-(alpha-Hydroxyethyl)thiamine diphosphate + Enzyme N6-(lipoyl)lysine <=> [Dihydrolipoyllysine-residue acetyltransferase] S-acetyldihydrolipoyllysine + Thiamin diphosphate (R03270, EC 1.2.4.1). Catalysed by pyruvate dehydrogenase E1 component subunit alpha: WALSEDRAFT_34037; pyruvate dehydrogenase E1 component subunit beta: WALSEDRAFT_55539.
(3) [Dihydrolipoyllysine-residue acetyltransferase] S-acetyldihydrolipoyllysine <=> Acetyl-CoA + Enzyme N6-(dihydrolipoyl)lysine. Acetyl-CoA + Enzyme N6-(dihydrolipoyl)lysine <=> CoA + [Dihydrolipoyllysine-residue acetyltransferase] S-acetyldihydrolipoyllysine (R02569, EC 2.3.1.12). Catalysed by pyruvate dehydrogenase E2 component (dihydrolipoyllysine-residue acetyltransferase): WALSEDRAFT_59671.
  Alternative to steps 1-3: Pyruvate => Acetyl-CoA. Pyruvate + CoA + NAD+ <=> Acetyl-CoA + CO2 + NADH + H+ (R00209, EC 1.2.1.104). Catalysed by pyruvate dehydrogenase E1 component subunit alpha: WALSEDRAFT_34037; pyruvate dehydrogenase E1 component subunit beta: WALSEDRAFT_55539; dihydrolipoyl dehydrogenase: WALSEDRAFT_52848; pyruvate dehydrogenase E2 component (dihydrolipoyllysine-residue acetyltransferase): WALSEDRAFT_59671.
(4) Enzyme N6-(dihydrolipoyl)lysine <=> Enzyme N6-(lipoyl)lysine. Reaction R07618 (WALSEDRAFT_52848), as in step 6 of module M00009.

Further reactions:
  Acetyl-CoA + Oxaloacetate <=> Citrate. ATP + Citrate + CoA <=> ADP + Orthophosphate + Acetyl-CoA + Oxaloacetate (R00352, EC 2.3.3.8). Catalysed by ATP citrate (pro-S)-lyase: WALSEDRAFT_31044.
  Oxaloacetate => Phosphoenolpyruvate. ATP + Oxaloacetate <=> ADP + Phosphoenolpyruvate + CO2 (R00341, EC 4.1.1.49). Catalysed by phosphoenolpyruvate carboxykinase (ATP): PCK1 (WALSEDRAFT_50158).
  Pyruvate => Oxaloacetate. ATP + Pyruvate + HCO3- <=> ADP + Orthophosphate + Oxaloacetate (R00344, EC 6.4.1.1). Catalysed by pyruvate carboxylase: WALSEDRAFT_27737.

Compounds on the reference map, across all species:
Pyruvate; Acetyl-CoA; 2-Oxoglutarate; Oxaloacetate; Succinate; Thiamin diphosphate; Phosphoenolpyruvate; Succinyl-CoA; Fumarate; (S)-Malate; Citrate; Isocitrate; cis-Aconitate; 2-(alpha-Hydroxyethyl)thiamine diphosphate; Oxalosuccinate; 3-Carboxy-1-hydroxypropyl-ThPP; Enzyme N6-(lipoyl)lysine; Enzyme N6-(dihydrolipoyl)lysine; [Dihydrolipoyllysine-residue succinyltransferase] S-succinyldihydrolipoyllysine; [Dihydrolipoyllysine-residue acetyltransferase] S-acetyldihydrolipoyllysine

Modules complete in this genome:
  Citrate cycle, first carbon oxidation, oxaloacetate => 2-oxoglutarate (M00010)
  Citrate cycle, second carbon oxidation, 2-oxoglutarate => oxaloacetate (M00011)
  Gluconeogenesis, oxaloacetate => fructose-6P (M00003)
  Citrate cycle (TCA cycle, Krebs cycle) (M00009)
  Pyruvate oxidation, pyruvate => acetyl-CoA (M00307)

Related pathways:
  Glycolysis / Gluconeogenesis; Ascorbate and aldarate metabolism; Fatty acid biosynthesis; Fatty acid elongation; Fatty acid degradation; Oxidative phosphorylation; Arginine biosynthesis; Alanine, aspartate and glutamate metabolism; Valine, leucine and isoleucine degradation; Tyrosine metabolism; D-Amino acid metabolism; Glyoxylate and dicarboxylate metabolism
